A KEGG organism pathway
Organism: Kwoniella mangroviensis (Eukaryotes > Fungi > Basidiomycetes > Tremellomycetes)
The steps and any description are KEGG's general ones. This genome's genes are matched to them by orthology.

## Reaction sequence 1
1) trans,trans-Farnesyl diphosphate => Presqualene diphosphate. 2 trans,trans-Farnesyl diphosphate <=> Diphosphate + Presqualene diphosphate (R00702, EC 2.5.1.21). Catalysed by farnesyl-diphosphate farnesyltransferase: I203_101509 (30165375).
2) Presqualene diphosphate => Squalene. Presqualene diphosphate + NADPH + H+ <=> Diphosphate + Squalene + NADP+ (R02872, EC 2.5.1.21). Catalysed by farnesyl-diphosphate farnesyltransferase: I203_101509.
3) Squalene => (S)-2,3-Epoxysqualene. Squalene + Oxygen + [Reduced NADPH---hemoprotein reductase] <=> (S)-2,3-Epoxysqualene + [Oxidized NADPH---hemoprotein reductase] + H2O (R02874, EC 1.14.14.17). Catalysed by squalene monooxygenase: I203_102405 (30166339).
4) (S)-2,3-Epoxysqualene <=> Lanosterol (R03199, EC 5.4.99.7). Catalysed by lanosterol synthase: I203_102142 (30163151).
5) Lanosterol => 4,4-Dimethyl-5alpha-cholesta-8,14,24-trien-3beta-ol. Lanosterol + 3 [Reduced NADPH---hemoprotein reductase] + 3 Oxygen <=> 4,4-Dimethyl-5alpha-cholesta-8,14,24-trien-3beta-ol + Formate + 3 [Oxidized NADPH---hemoprotein reductase] + 4 H2O (R05640, EC 1.14.14.154). Catalysed by sterol 14alpha-demethylase: I203_104372 (30160494).
6) 4,4-Dimethyl-5alpha-cholesta-8,14,24-trien-3beta-ol => 14-Demethyllanosterol. 14-Demethyllanosterol + NADP+ <=> 4,4-Dimethyl-5alpha-cholesta-8,14,24-trien-3beta-ol + NADPH + H+ (R05639, EC 1.3.1.70). Catalysed by Delta14-sterol reductase: I203_104337 (30160529).
7) 14-Demethyllanosterol => 4alpha-Methylzymosterol-4-carboxylate. 14-Demethyllanosterol + 6 Ferrocytochrome b5 + 3 Oxygen + 6 H+ <=> 4alpha-Methylzymosterol-4-carboxylate + 6 Ferricytochrome b5 + 4 H2O (R07509, EC 1.14.18.9). Catalysed by methylsterol monooxygenase: I203_106589 (30166727).
8) 4alpha-Methylzymosterol-4-carboxylate => 3-Keto-4-methylzymosterol. 4alpha-Methylzymosterol-4-carboxylate + NADP+ <=> 3-Keto-4-methylzymosterol + NADPH + H+ + CO2 (R07494, EC 1.1.1.170). Catalysed by sterol-4alpha-carboxylate 3-dehydrogenase (decarboxylating): I203_107301 (30161859).
9) 3-Keto-4-methylzymosterol => 4alpha-Methylzymosterol. 3-Keto-4-methylzymosterol + NADPH + H+ <=> 4alpha-Methylzymosterol + NADP+ (R07495, EC 1.1.1.270). Catalysed by 3-keto steroid reductase: I203_100674 (30166604).
10) 4alpha-Methylzymosterol => 4alpha-Carboxy-5alpha-cholesta-8,24-dien-3beta-ol. 4alpha-Methylzymosterol + 6 Ferrocytochrome b5 + 3 Oxygen + 6 H+ <=> 4alpha-Carboxy-5alpha-cholesta-8,24-dien-3beta-ol + 6 Ferricytochrome b5 + 4 H2O (R12403, EC 1.14.18.9). Catalysed by methylsterol monooxygenase: I203_106589.
11) 4alpha-Carboxy-5alpha-cholesta-8,24-dien-3beta-ol => Zymosterone. 4alpha-Carboxy-5alpha-cholesta-8,24-dien-3beta-ol + NADP+ <=> Zymosterone + NADPH + H+ + CO2 (R12404, EC 1.1.1.170). Catalysed by sterol-4alpha-carboxylate 3-dehydrogenase (decarboxylating): I203_107301.
12) Zymosterone => Zymosterol. Zymosterone + NADPH + H+ <=> Zymosterol + NADP+ (R12405, EC 1.1.1.270). Catalysed by 3-keto steroid reductase: I203_100674.
13) Zymosterol => Fecosterol. S-Adenosyl-L-methionine + Zymosterol <=> S-Adenosyl-L-homocysteine + Fecosterol (R04427, EC 2.1.1.41). Catalysed by sterol 24-C-methyltransferase: I203_108188 (30164895).
14) Fecosterol <=> Episterol (R07497). Catalysed by C-8 sterol isomerase: I203_100858 (30162315).
15) Episterol => 5-Dehydroepisterol. Episterol + 2 Ferrocytochrome b5 + Oxygen + 2 H+ <=> 5-Dehydroepisterol + 2 Ferricytochrome b5 + 2 H2O (R07491, EC 1.14.19.20). Catalysed by Delta7-sterol 5-desaturase: I203_105503 (30161126).
16) 5-Dehydroepisterol => Ergosta-5,7,22,24(28)-tetraen-3beta-ol. 5-Dehydroepisterol + NADPH + H+ + Oxygen <=> Ergosta-5,7,22,24(28)-tetraen-3beta-ol + NADP+ + 2 H2O (R07506, EC 1.14.19.41). Catalysed by sterol 22-desaturase: I203_105212 (30160844).
17) Ergosta-5,7,22,24(28)-tetraen-3beta-ol => Ergosterol. Ergosterol + NADP+ <=> Ergosta-5,7,22,24(28)-tetraen-3beta-ol + NADPH + H+ (R05641, EC 1.3.1.71). Catalysed by Delta24(24(1))-sterol reductase: I203_106376 (30167466).
18) Ergosterol => Vitamin D2. Ergosterol + hn <=> Vitamin D2 (R03677). Non-enzymatic.

## Further reactions
- Cycloartenol => 24-Methylidenecycloartanol. Cycloartenol + S-Adenosyl-L-methionine <=> 24-Methylidenecycloartanol + S-Adenosyl-L-homocysteine (R07481, EC 2.1.1.41). Catalysed by sterol 24-C-methyltransferase: I203_108188.
- Obtusifoliol => 4alpha-Methyl-5alpha-ergosta-8,14,24(28)-trien-3beta-ol. Obtusifoliol + 3 [Reduced NADPH---hemoprotein reductase] + 3 Oxygen <=> 4alpha-Methyl-5alpha-ergosta-8,14,24(28)-trien-3beta-ol + Formate + 3 [Oxidized NADPH---hemoprotein reductase] + 4 H2O (R05731, EC 1.14.14.154). Catalysed by sterol 14alpha-demethylase: I203_104372.
- 4alpha-Methyl-5alpha-ergosta-8,14,24(28)-trien-3beta-ol => 4alpha-Methylfecosterol. 4alpha-Methyl-5alpha-ergosta-8,14,24(28)-trien-3beta-ol + NADPH + H+ <=> 4alpha-Methylfecosterol + NADP+ (R07483, EC 1.3.1.70). Catalysed by Delta14-sterol reductase: I203_104337.
- Delta7-Avenasterol => 5-Dehydroavenasterol. Delta7-Avenasterol + 2 Ferrocytochrome b5 + Oxygen + 2 H+ <=> 5-Dehydroavenasterol + 2 Ferricytochrome b5 + 2 H2O (R07486, EC 1.14.19.20). Catalysed by Delta7-sterol 5-desaturase: I203_105503.
- Lathosterol => 7-Dehydrocholesterol. Lathosterol + 2 Ferrocytochrome b5 + Oxygen + 2 H+ <=> 7-Dehydrocholesterol + 2 Ferricytochrome b5 + 2 H2O (R07215, EC 1.14.19.20). Catalysed by Delta7-sterol 5-desaturase: I203_105503.
- Episterol => 5,7,24(28)-Ergostatrienol. Episterol + 2 Ferrocytochrome b5 + Oxygen + 2 H+ <=> 5,7,24(28)-Ergostatrienol + 2 Ferricytochrome b5 + 2 H2O (R07505). Catalysed by Delta7-sterol 5-desaturase: I203_105503.
- Lanosterol => 4,4-Dimethyl-5alpha-cholesta-8,14,24-trien-3beta-ol. Lanosterol + 6 Reduced ferredoxin + 6 H+ + 3 Oxygen <=> 4,4-Dimethyl-5alpha-cholesta-8,14,24-trien-3beta-ol + Formate + 6 Oxidized ferredoxin + 4 H2O (R12323, EC 1.14.15.36). Catalysed by sterol 14alpha-demethylase: I203_104372.
- Cholesterol <=> Cholesterol ester. Acyl-CoA + Cholesterol <=> CoA + Cholesterol ester (R01461, EC 2.3.1.26). Catalysed by sterol O-acyltransferase: I203_100197 (30165744).
- Cholesterol ester => Cholesterol. Cholesterol ester + H2O <=> Cholesterol + Fatty acid (R01462, EC 3.1.1.13). Catalysed by lysosomal acid lipase/cholesteryl ester hydrolase: I203_107423 (30161989).

This pathway is Steroid biosynthesis - Kwoniella mangroviensis.
KEGG pathway kmg00100
Class: Metabolism > Lipid metabolism

## Modules complete in this genome
- Ergocalciferol biosynthesis, FPP => ergosterol/ergocalciferol (M00102)
